Organism: Streptomyces xiamenensis. Proteins placed by automatic annotation (unreviewed entries).

Sub-pathway: L-glutamate from L-proline
Step 1 of 2: proline dehydrogenase (EC 1.5.5.2). Genes: SXIM_43390 (A0A0F7FYT4)
  L-proline + a quinone = (S)-1-pyrroline-5-carboxylate + a quinol + H(+) [RHEA:23784]
Step 2 of 2: L-glutamate gamma-semialdehyde dehydrogenase (EC 1.2.1.88). Genes: SXIM_43400 (A0A0F7FYB9)
  L-glutamate 5-semialdehyde + NAD(+) + H2O = L-glutamate + NADH + 2 H(+) [RHEA:30235]

Pathway: L-proline degradation into L-glutamate (amino-acid degradation) in Streptomyces xiamenensis.
